# Glycerophospholipid metabolism - Brevundimonas bullata
KEGG pathway bbul00564
Organism: Brevundimonas bullata (Prokaryotes > Bacteria > Alphaproteobacteria > Brevundimonas)
The steps and any description are KEGG's general ones. This genome's genes are matched to them by orthology.
Class: Metabolism > Lipid metabolism

Reactions:
* Phosphatidate => CDP-diacylglycerol. CTP + Phosphatidate <=> Diphosphate + CDP-diacylglycerol (R01799, EC 2.7.7.41). Catalysed by phosphatidate cytidylyltransferase: U0030_09440.
* sn-Glycero-3-phosphocholine => sn-Glycerol 3-phosphate + Choline. sn-Glycero-3-phosphocholine + H2O <=> Choline + sn-Glycerol 3-phosphate (R01030, EC 3.1.4.46). Catalysed by glycerophosphoryl diester phosphodiesterase: U0030_10785.
* sn-Glycerol 3-phosphate <=> Glycerone phosphate. sn-Glycerol 3-phosphate + NAD+ <=> Glycerone phosphate + NADH + H+ (R00842, EC 1.1.1.94). Catalysed by glycerol-3-phosphate dehydrogenase (NAD(P)+): U0030_16075.
* 1-Acyl-sn-glycerol 3-phosphate => Phosphatidate. Phosphatidate + CoA <=> 1-Acyl-sn-glycerol 3-phosphate + Acyl-CoA (R02241, EC 2.3.1.51). Catalysed by 1-acyl-sn-glycerol-3-phosphate acyltransferase: U0030_06470, U0030_13400.
* sn-Glycerol 3-phosphate <=> Glycerone phosphate. sn-Glycerol 3-phosphate + NADP+ <=> Glycerone phosphate + NADPH + H+ (R00844, EC 1.1.1.94). Catalysed by glycerol-3-phosphate dehydrogenase (NAD(P)+): U0030_16075.
* sn-Glycerol 3-phosphate => 1-Acyl-sn-glycerol 3-phosphate. Acyl phosphate + sn-Glycerol 3-phosphate <=> 1-Acyl-sn-glycerol 3-phosphate + Orthophosphate (R12241, EC 2.3.1.275). Catalysed by acyl phosphate:glycerol-3-phosphate acyltransferase: plsY (U0030_06500).
* sn-Glycero-3-phosphoethanolamine => Ethanolamine + sn-Glycerol 3-phosphate. sn-Glycero-3-phosphoethanolamine + H2O <=> Ethanolamine + sn-Glycerol 3-phosphate (R01470, EC 3.1.4.46). Catalysed by glycerophosphoryl diester phosphodiesterase: U0030_10785.
* 2-Acyl-sn-glycero-3-phosphoethanolamine => Phosphatidylethanolamine. Acyl-[acyl-carrier protein] + 2-Acyl-sn-glycero-3-phosphoethanolamine <=> Acyl-carrier protein + Phosphatidylethanolamine (R04864, EC 2.3.1.40). Catalysed by acyl-[acyl-carrier-protein]-phospholipid O-acyltransferase / long-chain-fatty-acid--[acyl-carrier-protein] ligase: U0030_08450.
* CDP-diacylglycerol => Phosphatidylglycerophosphate. CDP-diacylglycerol + sn-Glycerol 3-phosphate <=> CMP + Phosphatidylglycerophosphate (R01801, EC 2.7.8.5). Catalysed by CDP-diacylglycerol---glycerol-3-phosphate 3-phosphatidyltransferase: pgsA (U0030_12655).

Other genes on the map:
* U0030_14755: alpha/beta hydrolase [K01048; EC 3.1.1.5]
